Folate transport and metabolism - Pseudomonas defluvii
KEGG pathway pdeu04981
Organism: Pseudomonas defluvii (Prokaryotes > Bacteria > other Gammaproteobacteria > Pseudomonas)
Projected from a reference pathway through KEGG orthologs, so not all of it need apply to this organism.
Only part of this genome's gene assignments is listed here.
Class: Organismal Systems > Digestive system

Genes
  metH (QEP73_15765): 5-methyltetrahydrofolate--homocysteine methyltransferase [K00548; EC 2.1.1.13]
  glyA (QEP73_03185): glycine hydroxymethyltransferase [K00600; EC 2.1.2.1]
  glyA (QEP73_08590): glycine hydroxymethyltransferase [K00600; EC 2.1.2.1]
  glyA (QEP73_12865): glycine hydroxymethyltransferase [K00600; EC 2.1.2.1]
